One subsystem of EMBL GEMs Vibrio proteolyticus NBRC 13287, a genome-scale metabolic model of Vibrio proteolyticus NBRC 13287: 5 reactions and 3 genes.
The model file names no subsystems; reactions are grouped by the subsystem or pathway that their identifiers have in BiGG, VMH, KEGG or MetaCyc, so a group may be only a fragment of its pathway.

- Starch → Dextrin in the extracellular space. Alpha amylase (EC 3.2.1.1), encoded by WP_021706303.1.
- 2 Glyoxylate + H+ → CO2 + 2 Hydroxy 3 oxopropanoate in the cytosol. Glyoxalate carboligase (EC 4.1.1.47), no gene assigned.
- (R)-Glycerate + NAD+ ⇌ H+ + NADH + 2 Hydroxy 3 oxopropanoate in the cytosol. 2 hydroxy 3 oxopropionate reductase  NAD (EC 1.1.1, 1.1.1.60), encoded by WP_081693189.1.
- ATP + 2-Inosose → ADP + Dihydroxyacetone phosphate + 2 H+ + Malonate semialdehyde in the cytosol. Inositol catabolic reactions  lumped, no gene assigned.
- H2O + Salicin 6-phosphate → D-Glucose 6-phosphate + 2 Hydroxymethyl phenol in the cytosol. Salicin 6 phosphate glucohydrolase (EC 3.2.1.86), encoded by WP_021706796.1.

Genes: WP_021706303.1, WP_081693189.1, WP_021706796.1

Subsystem: Carbohydrates and related molecules